A KEGG organism pathway
Organism: Nitrosococcus halophilus (Prokaryotes > Bacteria > other Gammaproteobacteria > Nitrosococcus)
Derived from the reference map by orthology, which does not show that the pathway is active here.

## Genes
- Nhal_3587: D-alanine--D-alanine ligase domain protein [K01921; EC 6.3.2.4]
- Nhal_0493: D-alanine/D-alanine ligase [K01921; EC 6.3.2.4]
- Nhal_3525: alanine racemase [K01775; EC 5.1.1.1]
- Nhal_0486: UDP-N-acetylmuramoylalanyl-D-glutamyl-2,6-diaminopimelate/D-alanyl-D-alanyl ligase [K01929; EC 6.3.2.10]
- Nhal_0487: phospho-N-acetylmuramoyl-pentapeptide-transferase [K01000; EC 2.7.8.13]
- Nhal_0490: UDP-N-acetylglucosamine--N-acetylmuramyl-(pentapeptide) pyrophosphoryl-undecaprenol N-acetylglucosamine transferase [K02563; EC 2.4.1.227]

This pathway is Vancomycin resistance - Nitrosococcus halophilus.
KEGG pathway nhl01502
Class: Human Diseases > Drug resistance: antimicrobial

Vancomycin (VCM) is a glycopeptide antibiotic agent that inhibits the synthesis of peptidolgycan in the production of bacterial cell walls. It is active in most Gram-positive bacteria and acts by binding to the D-Ala-D-Ala C-terminus of pentapeptide, thus blocking the addition of subunits to the peptidoglycan backbone. The resistance to VCM was first described among enterococci in the late 1980s in Europe. Subsequently, vancomycin-resistant enteococci (VRE) have been observed in many countries. The genes encoding resistance are carried on plasmids that can tranfer themselves from cell to cell and on tranponsons that can jump from plamids to the chromosome. Up to now, at least six resistance operon types are characterized, namely VanA, VanB, VanC, VanD, VanE and VanG. The VanA and VanB operons are detected on plasmids or in the chromosome, whereas the rest are found in the chromosome. In addition, Streptomyces, which is non-pathogenic, non-glycopeptide-producing actinomycete, also shows high-level resistance to VCM. In Streptomyces, novel genes (vanK and vanJ) are characterized with no counterparts found in the resistance clusters of pathogenic bacteria. The expression of vancomycin resistance pathway is induced by the VanS-VanR two component system, and D-Ala-D-Lac or D-Ala-D-Ser dipsipeptides are formed in place of D-Ala-D-Ala dipeptide. Thus, VCM cannot bind to pentadepsipeptide[D-Lac] or pentadepsipeptide[D-Ser]. The D-Ala-D-Lac variation shows high levels of resistance to VCM, especially in VanA type, wheras the D-Ala-D-Ser variation shows low levels of resistance. The modified pepidoglycan can interact with cross-linking enzymes (PBPs), thus cell wall is successfully formed.
